Organism: Winkia neuii BV029A5. Proteins placed by automatic annotation (unreviewed entries).

Sub-pathway: 1-deoxy-D-xylulose 5-phosphate from D-glyceraldehyde 3-phosphate and pyruvate
Step 1 of 1: 1-deoxy-D-xylulose-5-phosphate synthase (EC 2.2.1.7). Genes: dxs (HMPREF9240_00369, K0ZK18)
  D-glyceraldehyde 3-phosphate + pyruvate + H(+) = 1-deoxy-D-xylulose 5-phosphate + CO2 [RHEA:12605]

Pathway: 1-deoxy-D-xylulose 5-phosphate biosynthesis (metabolic intermediate biosynthesis) in Winkia neuii BV029A5.
